Oxidative phosphorylation in Trichoderma guizhouense

Class: Energy metabolism. Proteins placed by automatic annotation (unreviewed entries).

Other members. Genes: A0O28_0016570 (A0A1T3CC19), A0O28_0002330 (A0A1T3CGG6), A0O28_0092540 (A0A1T3CX51)
